Organism: Solanum lycopersicum
Source: MapMan bin assignment (MapMan store resource 539)

Genes assigned to this bin (1):
- LOC101258739 (uncharacterized LOC101258739)

MapMan bin: RNA biosynthesis > RNA polymerase II-dependent transcription > transcription initiation > TFIIe basal transcription factor heterodimer > subunit alpha
Identifier: 15.3.3.3.1
Parent bin: RNA biosynthesis > RNA polymerase II-dependent transcription > transcription initiation > TFIIe basal transcription factor heterodimer
